# Pyrimidine metabolism - Psychroflexus sp. ALD_RP9
KEGG pathway psyd00240
Organism: Psychroflexus sp. ALD_RP9 (Prokaryotes > Bacteria > Bacteroidota > Psychroflexus)
Derived from the reference map by orthology, which does not show that the pathway is active here.
Only part of this genome's gene assignments is listed here.
Class: Metabolism > Nucleotide metabolism

[Pyrimidine ribonucleotide biosynthesis, UMP => UDP/UTP,CDP/CTP (module M00052, complete in this genome)]
(1) UMP <=> UDP. ATP + UMP <=> ADP + UDP (R00158, EC 2.7.4.22). Catalysed by uridylate kinase: IMZ30_03495.
(2) UDP <=> UTP. ATP + UDP <=> ADP + UTP (R00156, EC 2.7.4.6). Catalysed by nucleoside-diphosphate kinase: IMZ30_00230.
(3) UTP => CTP. ATP + UTP + Ammonia <=> ADP + Orthophosphate + CTP (R00571, EC 6.3.4.2). Catalysed by CTP synthase: IMZ30_02645. Alternatively: ATP + UTP + L-Glutamine + H2O <=> ADP + Orthophosphate + CTP + L-Glutamate (R00573, EC 6.3.4.2). Catalysed by CTP synthase: IMZ30_02645.
(4) CTP <=> CDP. ATP + CDP <=> ADP + CTP (R00570, EC 2.7.4.6). Catalysed by nucleoside-diphosphate kinase: IMZ30_00230.

[Deoxyribonucleotide biosynthesis, ADP/GDP/CDP/UDP => dATP/dGTP/dCTP/dUTP (module M00053, complete in this genome)]
(1) ADP => dADP. dADP + Thioredoxin disulfide + H2O <=> Thioredoxin + ADP (R02017, EC 1.17.4.1). Catalysed by ribonucleoside-diphosphate reductase alpha chain: IMZ30_04915; ribonucleoside-diphosphate reductase beta chain: IMZ30_04920.
(2) dADP => dATP. ATP + dADP <=> ADP + dATP (R01137, EC 2.7.4.6). Catalysed by nucleoside-diphosphate kinase: IMZ30_00230.
(3) New starting compound: GDP => dGDP. dGDP + Thioredoxin disulfide + H2O <=> GDP + Thioredoxin (R02019, EC 1.17.4.1). Catalysed by ribonucleoside-diphosphate reductase alpha chain: IMZ30_04915; ribonucleoside-diphosphate reductase beta chain: IMZ30_04920.
(4) dGDP => dGTP. ATP + dGDP <=> ADP + dGTP (R01857, EC 2.7.4.6). Catalysed by nucleoside-diphosphate kinase: IMZ30_00230.
(5) New starting compound: CDP => dCDP. dCDP + Thioredoxin disulfide + H2O <=> Thioredoxin + CDP (R02024, EC 1.17.4.1). Catalysed by ribonucleoside-diphosphate reductase alpha chain: IMZ30_04915; ribonucleoside-diphosphate reductase beta chain: IMZ30_04920.
(6) dCDP <=> dCTP. ATP + dCDP <=> ADP + dCTP (R02326, EC 2.7.4.6). Catalysed by nucleoside-diphosphate kinase: IMZ30_00230.
(7) New starting compound: UDP => dUDP. dUDP + Thioredoxin disulfide + H2O <=> Thioredoxin + UDP (R02018, EC 1.17.4.1). Catalysed by ribonucleoside-diphosphate reductase alpha chain: IMZ30_04915; ribonucleoside-diphosphate reductase beta chain: IMZ30_04920.
(8) dUDP <=> dUTP. ATP + dUDP <=> ADP + dUTP (R02331, EC 2.7.4.6). Catalysed by nucleoside-diphosphate kinase: IMZ30_00230.

[De novo pyrimidine biosynthesis, glutamine (+ PRPP) => UMP (module M00051, partly present)]
(1) L-Glutamine => Carbamoyl phosphate. 2 ATP + L-Glutamine + HCO3- + H2O <=> 2 ADP + Orthophosphate + L-Glutamate + Carbamoyl phosphate (R00575, EC 6.3.5.5). Catalysed by carbamoyl-phosphate synthase large subunit: carB (IMZ30_10000); carbamoyl-phosphate synthase small subunit: carA (IMZ30_03145).
(2) Carbamoyl phosphate => N-Carbamoyl-L-aspartate. Carbamoyl phosphate + L-Aspartate <=> Orthophosphate + N-Carbamoyl-L-aspartate (R01397, EC 2.1.3.2). Catalysed by aspartate carbamoyltransferase catalytic subunit: IMZ30_09920.
(3) N-Carbamoyl-L-aspartate <=> (S)-Dihydroorotate. (S)-Dihydroorotate + H2O <=> N-Carbamoyl-L-aspartate (R01993, EC 3.5.2.3). Catalysed by dihydroorotase: IMZ30_06190, IMZ30_06855, IMZ30_10335.
(4) (S)-Dihydroorotate <=> Orotate. (S)-Dihydroorotate + Quinone <=> Orotate + Hydroquinone (R01868, EC 1.3.5.2). Catalysed by dihydroorotate dehydrogenase: IMZ30_08510.
(5) Orotate + 5-Phospho-alpha-D-ribose 1-diphosphate <=> Orotidine 5'-phosphate. Orotidine 5'-phosphate + Diphosphate <=> Orotate + 5-Phospho-alpha-D-ribose 1-diphosphate (R01870, EC 2.4.2.10). Catalysed by orotate phosphoribosyltransferase: IMZ30_01205.
(6) Orotidine 5'-phosphate => UMP. Orotidine 5'-phosphate <=> UMP + CO2 (R00965, EC 4.1.1.23). Catalysed by orotidine-5'-phosphate decarboxylase: pyrF (IMZ30_01065).

[Pyrimidine deoxyribonucleotide biosynthesis, UDP => dTTP (module M00938, partly present)]
(1) UDP => dUDP. Reaction R02018 (IMZ30_04915, IMZ30_04920), as in step 7 of module M00053.
(2) dUDP <=> dUTP. Reaction R02331 (IMZ30_00230), as in step 8 of module M00053.
(3) dUTP => dUMP. dUTP + H2O <=> dUMP + Diphosphate (R02100, EC 3.6.1.23). Catalysed by dUTP diphosphatase: dut (IMZ30_04195).
(4) dUMP => dTMP. dUMP + 5,10-Methylenetetrahydrofolate <=> Dihydrofolate + dTMP (R02101, EC 2.1.1.45). Catalysed by thymidylate synthase: IMZ30_02770, IMZ30_08970.
(5) dTMP => dTDP. Reaction R02094.
(6) dTDP <=> dTTP. ATP + dTDP <=> ADP + dTTP (R02093, EC 2.7.4.6). Catalysed by nucleoside-diphosphate kinase: IMZ30_00230.

[Further reactions]
* 3-Oxopropanoate => 3-Hydroxypropanoate. 3-Hydroxypropanoate + NADP+ <=> 3-Oxopropanoate + NADPH + H+ (R09289, EC 1.1.1.-). Catalysed by 3-hydroxy acid dehydrogenase / malonic semialdehyde reductase: IMZ30_00105.
* Uracil => UMP. UMP + Diphosphate <=> Uracil + 5-Phospho-alpha-D-ribose 1-diphosphate (R00966, EC 2.4.2.9). Catalysed by uracil phosphoribosyltransferase: upp (IMZ30_11525); pyrimidine operon attenuation protein / uracil phosphoribosyltransferase: IMZ30_02550, pyrR (IMZ30_09915).
* UMP => Uridine. UMP + H2O <=> Uridine + Orthophosphate (R00963, EC 3.1.3.5). Catalysed by 5'-nucleotidase: IMZ30_10785; 5'/3'-nucleotidase: surE (IMZ30_06610).
* Uridine => UMP. ATP + Uridine <=> ADP + UMP (R00964, EC 2.7.1.48). Catalysed by uridine kinase: udk (IMZ30_09715).
* Uridine => UMP. UTP + Uridine <=> UDP + UMP (R00967). Catalysed by uridine kinase: udk.
* Uridine => UMP. GTP + Uridine <=> GDP + UMP (R00968, EC 2.7.1.48). Catalysed by uridine kinase: udk.
* Uridine => UMP. ITP + Uridine <=> IDP + UMP (R00970). Catalysed by uridine kinase: udk.
* Uridine <=> Uracil. Uridine + Orthophosphate <=> Uracil + alpha-D-Ribose 1-phosphate (R01876, EC 2.4.2.3). Catalysed by uridine phosphorylase: IMZ30_00620.
* Uridine => UMP. dGTP + Uridine <=> dGDP + UMP (R01880). Catalysed by uridine kinase: udk.
* Uridine => UMP. dTTP + Uridine <=> dTDP + UMP (R02097). Catalysed by uridine kinase: udk.
* Uridine => UMP. dCTP + Uridine <=> dCDP + UMP (R02327). Catalysed by uridine kinase: udk.
* Uridine => UMP. dUTP + Uridine <=> dUDP + UMP (R02332). Catalysed by uridine kinase: udk.
* dUMP => Deoxyuridine. dUMP + H2O <=> Deoxyuridine + Orthophosphate (R02102, EC 3.1.3.5). Catalysed by 5'-nucleotidase: IMZ30_10785; 5'/3'-nucleotidase: surE.
* Deoxyuridine => dUMP. ATP + Deoxyuridine <=> ADP + dUMP (R02099, EC 2.7.1.21). Catalysed by thymidine kinase: IMZ30_04535.
* Deoxyuridine <=> Uracil. Deoxyuridine + Orthophosphate <=> Uracil + 2-Deoxy-D-ribose 1-phosphate (R02484, EC 2.4.2.3). Catalysed by uridine phosphorylase: IMZ30_00620.
* dTMP => Thymidine. dTMP + H2O <=> Thymidine + Orthophosphate (R01569, EC 3.1.3.5). Catalysed by 5'-nucleotidase: IMZ30_10785; 5'/3'-nucleotidase: surE.
* Thymidine => dTMP. ATP + Thymidine <=> ADP + dTMP (R01567, EC 2.7.1.21). Catalysed by thymidine kinase: IMZ30_04535.
* dTTP => dTMP. dTTP + H2O <=> dTMP + Diphosphate (R11323, EC 3.6.1.-). Catalysed by nucleoside triphosphate pyrophosphatase: maf (IMZ30_01500).
* UTP => UMP. UTP + H2O <=> UMP + Diphosphate (R00662, EC 3.6.1.-). Catalysed by nucleoside triphosphate pyrophosphatase: maf.
* CTP => CMP. CTP + H2O <=> CMP + Diphosphate (R00515, EC 3.6.1.-). Catalysed by nucleoside triphosphate pyrophosphatase: maf.
* Cytidine => CMP. ATP + Cytidine <=> ADP + CMP (R00513, EC 2.7.1.48). Catalysed by uridine kinase: udk.
* CMP => Cytidine. CMP + H2O <=> Cytidine + Orthophosphate (R00511, EC 3.1.3.5). Catalysed by 5'-nucleotidase: IMZ30_10785; 5'/3'-nucleotidase: surE.
* Cytidine => CMP. UTP + Cytidine <=> UDP + CMP (R00516). Catalysed by uridine kinase: udk.
* CMP <=> CDP. ATP + CMP <=> ADP + CDP (R00512, EC 2.7.4.25). Catalysed by CMP/dCMP kinase: IMZ30_11835.
* dCMP => dUMP. dCMP + H2O <=> dUMP + Ammonia (R01663, EC 3.5.4.12). Catalysed by dCMP deaminase: IMZ30_04945.
* dCMP => Deoxycytidine. dCMP + H2O <=> Deoxycytidine + Orthophosphate (R01664, EC 3.1.3.5). Catalysed by 5'-nucleotidase: IMZ30_10785; 5'/3'-nucleotidase: surE.
* Deoxycytidine => dCMP. ATP + Deoxycytidine <=> ADP + dCMP (R01666, EC 2.7.1.74). Catalysed by deoxyadenosine/deoxycytidine kinase: IMZ30_09985.
* dCMP <=> dCDP. ATP + dCMP <=> ADP + dCDP (R01665, EC 2.7.4.25). Catalysed by CMP/dCMP kinase: IMZ30_11835.
* 2'-Deoxy-5-hydroxymethylcytidine-5'-diphosphate => 2'-Deoxy-5-hydroxymethylcytidine-5'-triphosphate. 2'-Deoxy-5-hydroxymethylcytidine-5'-diphosphate + ATP <=> 2'-Deoxy-5-hydroxymethylcytidine-5'-triphosphate + ADP (R00139, EC 2.7.4.6). Catalysed by nucleoside-diphosphate kinase: IMZ30_00230.
* Deoxycytidine => Deoxyuridine. Deoxycytidine + H2O <=> Deoxyuridine + Ammonia (R02485, EC 3.5.4.5). Catalysed by cytidine deaminase: cdd (IMZ30_07795).
* Cytidine => CMP. GTP + Cytidine <=> GDP + CMP (R00517, EC 2.7.1.48). Catalysed by uridine kinase: udk.
* Cytidine => CMP. dATP + Cytidine <=> dADP + CMP (R01548). Catalysed by uridine kinase: udk.
* Cytidine => Uridine. Cytidine + H2O <=> Uridine + Ammonia (R01878, EC 3.5.4.5). Catalysed by cytidine deaminase: cdd.
* Cytidine => CMP. dGTP + Cytidine <=> dGDP + CMP (R02091). Catalysed by uridine kinase: udk.
* Cytidine => CMP. dCTP + Cytidine <=> dCDP + CMP (R02371). Catalysed by uridine kinase: udk.
* Cytidine => CMP. dUTP + Cytidine <=> dUDP + CMP (R02372). Catalysed by uridine kinase: udk.
* 3'-UMP => Uridine. 3'-UMP + H2O <=> Uridine + Orthophosphate (R01877, EC 3.1.3.6). Catalysed by 5'/3'-nucleotidase: surE.
* 3'-CMP => Cytidine. 3'-CMP + H2O <=> Cytidine + Orthophosphate (R02370, EC 3.1.3.6). Catalysed by 5'/3'-nucleotidase: surE.

[Modules complete in this genome]
* Pyrimidine ribonucleotide biosynthesis, UMP => UDP/UTP,CDP/CTP (M00052)
* Deoxyribonucleotide biosynthesis, ADP/GDP/CDP/UDP => dATP/dGTP/dCTP/dUTP (M00053)
